Organism: Rugamonas brunnea. Proteins placed by automatic annotation (unreviewed entries).

Member: molybdopterin synthase (EC 2.8.1.12). Genes: H3H37_01055 (A0A7W2ENA8)
  2 [molybdopterin-synthase sulfur-carrier protein]-C-terminal-Gly-aminoethanethioate + cyclic pyranopterin phosphate + H2O = molybdopterin + 2 [molybdopterin-synthase sulfur-carrier protein]-C-terminal Gly-Gly + 2 H(+) [RHEA:26333]
Member: molybdopterin adenylyltransferase (EC 2.7.7.75). Genes: mog (H3H37_21295, A0A7W2IE18)
  molybdopterin + ATP + H(+) = adenylyl-molybdopterin + diphosphate [RHEA:31331]
Member: molybdopterin molybdotransferase (EC 2.10.1.1). Genes: H3H37_17015 (A0A7W2EUD6)
  adenylyl-molybdopterin + molybdate = Mo-molybdopterin + AMP + H(+) [RHEA:35047]
Member: molybdopterin molybdotransferase (EC 2.10.1.1); molybdenum cofactor guanylyltransferase (EC 2.7.7.77). Genes: mobA (H3H37_14270, A0A7W2ICH8)
  adenylyl-molybdopterin + molybdate = Mo-molybdopterin + AMP + H(+) [RHEA:35047]
  Mo-molybdopterin + GTP + H(+) = Mo-molybdopterin guanine dinucleotide + diphosphate [RHEA:34243]
Member: GTP 3',8-cyclase (EC 4.1.99.22). Genes: moaA (H3H37_01700, A0A7W2ENL4), moaA (H3H37_14275, A0A7W2ETC4), moaA (H3H37_15175, A0A7W2ICI7)
  GTP + AH2 + S-adenosyl-L-methionine = (8S)-3',8-cyclo-7,8-dihydroguanosine 5'-triphosphate + 5'-deoxyadenosine + L-methionine + A + H(+) [RHEA:49576]
Member: cyclic pyranopterin monophosphate synthase (EC 4.6.1.17). Genes: moaC (H3H37_18530, A0A7W2ID63)
  (8S)-3',8-cyclo-7,8-dihydroguanosine 5'-triphosphate = cyclic pyranopterin phosphate + diphosphate [RHEA:49580]

Pathway: molybdopterin biosynthesis (cofactor biosynthesis) in Rugamonas brunnea.
